CDP-diacylglycerol biosynthesis in Actinomyces ruminicola

Class: Phospholipid metabolism. Proteins placed by automatic annotation (unreviewed entries).

Sub-pathway: CDP-diacylglycerol from sn-glycerol 3-phosphate
Step 3 of 3: phosphatidate cytidylyltransferase (EC 2.7.7.41). Genes: SAMN05216355_101121 (A0A1G9ZD07)
  a 1,2-diacyl-sn-glycero-3-phosphate + CTP + H(+) = a CDP-1,2-diacyl-sn-glycerol + diphosphate [RHEA:16229]
